EMBL GEMs Haemophilus parasuis SH0165, a genome-scale metabolic model of Haemophilus parasuis SH0165: subsystems with one or two reactions
The model file names no subsystems; reactions are grouped by the subsystem or pathway that their identifiers have in BiGG, VMH, KEGG or MetaCyc, so a group may be only a fragment of its pathway.

Benzoate degradation
1. 3-oxoadipyl-CoA thiolase (3OXCOAT), EC 2.3.1.174
   CoA + 3-Oxoadipyl-CoA -> Acetyl-CoA + Succinyl-CoA  (cytosol)

Lipids
1. Acetyl CoA C acyltransferase  decanoyl CoA (ACACT5r_1), EC 2.3.1.16
   Acetyl-CoA + Decanoyl CoA <-> 3-Oxododecanoyl-CoA + CoA  (cytosol)
2. Acyl CoA dehydrogenase  decanoyl CoA (ACOAD4_1), EC 1.1.1, 1.3.99.3
   NAD+ + Decanoyl CoA <-> Trans-Dec-2-enoyl-CoA + H+ + NADH  (cytosol)
   Genes: WP_010785739.1

Fatty Acid Degradation
1. Acyl-CoA dehydrogenase (butanoyl-CoA) (ACOAD1), EC 1.3.99.2
   Crotonoyl-CoA + H+ + NADH -> Butanoyl-CoA + NAD+  (cytosol)
   Genes: WP_010785739.1
2. Acyl-CoA dehydrogenase (hexanoyl-CoA) (ACOAD2), EC 1.3.1.44
   H+ + Trans-Hex-2-enoyl-CoA + NADH -> Hexanoyl-CoA (n-C6:0CoA) + NAD+  (cytosol)
   Genes: WP_010785739.1

Thiamine metabolism
1. 4 amino 5 hydroxymethyl 2 methylpyrimidine synthetase (AHMMPS)
   5-amino-1-(5-phospho-D-ribosyl)imidazole + 2 H+ -> 4-Amino-5-hydroxymethyl-2-methylpyrimidine + Glycolaldehyde + Phosphate  (cytosol)

ATP-driven transport
1. L-arginine transport via ABC system (ARGabc), EC 3.6.3.21
   ATP [cytosol] + H2O [cytosol] + L-Arginine [extracellular space] -> ADP [cytosol] + L-Arginine [cytosol] + H+ [cytosol] + Phosphate [cytosol]
   Genes: artP [WP_010786261_1] and J1G47_RS02040 [WP_010786262_1] and WP_010786263.1 and WP_010786264.1
2. Raffinose transport via ABC system (import) (RAFFabc)
   ATP [cytosol] + H2O [cytosol] + Raffinose [extracellular space] -> ADP [cytosol] + H+ [cytosol] + Phosphate [cytosol] + Raffinose [cytosol]

Alternate Carbon and Nitrogen source, Amines and Polyamines Metabolism
1. CHOLINE-SULFATASE-RXN (CHOLSH), EC 3.1.6.6
   H2O + Choline sulfate -> Choline + H+ + Sulfate  (cytosol)
   Genes: J1G47_RS03630 [WP_015939923_1]

Nucleotides
1. Adenylate kinase (CPK1)
   CMP + CTP <-> 2 CDP  (cytosol)
   Genes: WP_021118732.1
2. Adenylate kinase (CYTK2_1)
   CTP + DCMP <-> CDP + DCDP  (cytosol)
   Genes: WP_021118732.1

UTP/CTP de novo Synthesis
1. DHORD3, EC 1.3.3.1
   (S)-Dihydroorotate + Menaquinone 6 <-> Orotate + Menaquinol 6  (cytosol)

Riboflavin metabolism
1. GTP cyclohydrolase II (GTPCII)
   GTP + 3 H2O -> Formate + 2 H+ + Diphosphate + 2 5 Diamino 6 hydroxy 4 5 phosphoribosylamino pyrimidine  (cytosol)
   Genes: WP_015939637.1
2. Diaminohydroxyphosphoribosylaminopyrimidine deaminase (DHPPDA)
   H+ + H2O + 2 5 Diamino 6 hydroxy 4 5 phosphoribosylamino pyrimidine -> 5-Amino-6-(5'-phosphoribosylamino)uracil + Ammonium  (cytosol)
   Genes: WP_010786214.1

Fatty acid activation
1. Fatty acid  CoA ligase  hexadecanoate (FACOAL160), EC 6.2.1.3
   ATP + CoA + Hexadecanoate (n-C16:0) -> AMP + Palmitoyl-CoA (n-C16:0CoA) + Diphosphate  (cytosol)
   Genes: J1G47_RS11130 [WP_005713540_1]

Energy Metabolism
1. Flavodoxin : nadp reductase (FLNDPR2r)
   2 Flavodoxin reduced + H+ + NADH + 2 NADP+ <-> 2 Flavodoxin semi oxidized + NAD+ + 2 NADPH  (cytosol)
2. Ferredoxin NADPH linked hydrogenase (HYDFDN2r)
   2 H2 + NADP+ + Ferredoxin (oxidized form 4:2) <-> 3 H+ + NADPH + Ferredoxin (reduced form 4:2)  (cytosol)

Glyoxylate and dicarboxylate metabolism
1. Glycolate oxidase (GLYCTO1), EC 1.1.3.15
   Glycolate + O2 -> Glyoxylate + Hydrogen peroxide  (cytosol)
   Genes: WP_015940166.1
2. Serine-glyoxilate aminotransferase (SPT_syn), EC 2.6.1.45
   Glyoxylate + L-Serine <-> Glycine + Hydroxypyruvate  (cytosol)

Calvin cycle/Pentose phosphate pathway
1. Glyoxalase I; Ni-dependent (GLYOX_1), EC 4.4.1.5
   (R)-S-Lactoylglutathione <-> Reduced glutathione + Methylglyoxal  (cytosol)
   Genes: gloA [WP_005710446_1]

Purine metabolism
1. Gnnuc (GNNUC), EC 3.2.2.8
   Guanosine + H2O -> Guanine + D-Ribose  (cytosol)
   Genes: J1G47_RS02810 [WP_021109894_1]

Butanoate metabolism
1. HCO3 equilibration reaction (HCO3E), EC 4.2.1.1
   CO2 + H2O <-> H+ + Bicarbonate  (cytosol)
   Genes: can [WP_005712827_1] (can also be spontaneous)

Central Metabolism
1. Inositol 2-dehydrogenase (INS2D), EC 1.1.1.18
   Myo-Inositol + NAD+ -> H+ + NADH + 2-Inosose  (cytosol)
   Genes: WP_015939822.1

Carbohydrates and related molecules
1. Inositol catabolic reactions  lumped (INSCR)
   ATP + 2-Inosose -> ADP + Dihydroxyacetone phosphate + 2 H+ + Malonate semialdehyde  (cytosol)

Nucleotide Metabolism
1. 5-Methylcytosine aminohydrolase (MCSNAH), EC 3.5.4.1
   H+ + H2O + 5-Methylcytosine <-> Ammonium + Thymine  (cytosol)
   Genes: WP_041603115.1

TCA cycle
1. MDH4, EC 1.1.99.16
   L-Malate + Menaquinone 6 -> Oxaloacetate + Menaquinol 6  (cytosol)

Polyprenyl Metabolism
1. 2C-methyl-D-erythritol 2,4 cyclodiphosphate dehydratase (MECDPDH)
   2-C-methyl-D-erythritol 2,4-cyclodiphosphate + H+ -> 1-hydroxy-2-methyl-2-(E)-butenyl 4-diphosphate + H2O  (cytosol)
   Genes: ispG [WP_005710374_1]

1 2 Propanediol Catabolism
1. Methylmalonate-semialdehyde dehydrogenase (propanol) (MMSAD2), EC 1.2.1.87
   CoA + NAD+ + Propanal <-> H+ + NADH + Propanoyl-CoA  (cytosol)

Inositol Metabolism
1. Methylmalonate-semialdehyde dehydrogenase (malonic semialdehyde) (MMSAD3), EC 1.2.1.27
   CoA + Malonate semialdehyde + NAD+ -> Acetyl-CoA + CO2 + NADH  (cytosol)
   Genes: WP_010786401.1

Biomass and maintenance functions
1. Nucleoside-triphosphatase (ATP) (NTP1), EC 3.6.4.9
   ATP + H2O -> ADP + H+ + Phosphate  (cytosol)
   Genes: WP_010787164.1 or WP_012621767.1 or WP_041603145.1
2. ATP maintenance requirement (ATPM), EC 3.6.1.15, 3.6.1.3, 3.6.1.5
   ATP + H2O -> ADP + H+ + Phosphate  (cytosol)
   Genes: none (spontaneous)

Folate biosynthesis
1. PABB, EC 2.6.1.85
   Chorismate + Ammonium -> 4-amino-4-deoxychorismate + H2O  (cytosol)
   Genes: WP_015939660.1

Putative Transporters
1. 3-phenylpropionate transport via proton symport, reversible (PPPNt2r)
   H+ [extracellular space] + Phenylpropanoate [extracellular space] <-> H+ [cytosol] + Phenylpropanoate [cytosol]
   Genes: WP_012621924.1

Histidine metabolism
1. Phosphoribosylpyrophosphate synthetase (PRPPS), EC 2.7.6.1
   ATP + Alpha-D-Ribose 5-phosphate <-> AMP + H+ + 5-Phospho-alpha-D-ribose 1-diphosphate  (cytosol)
   Genes: J1G47_RS08575 [WP_005713153_1]

Raffinose Metabolism
1. Raffinose hydrolyzing enzyme (RAFH), EC 3.2.1.26
   H2O + Raffinose -> D-Fructose + Melibiose  (cytosol)
   Genes: J1G47_RS02230 [WP_005712410_1]

Pentose and glucuronate interconversions
1. RBK Dr (RBK_Dr), EC 2.7.1.16, 2.7.1.47
   ATP + D-Ribulose -> ADP + H+ + D-Ribulose 5-phosphate  (cytosol)

Amino acids and related molecules
1. O succinylhomoserine lyase  methanethiol (SHSL3), EC 4.2.99.9
   O-Succinyl-L-homoserine + Methanethiol -> H+ + L-Methionine + Succinate  (cytosol)
   Genes: J1G47_RS10470 [WP_010785964_1]

Oxidoreduction of electron transfer metabolites
1. Succinyl-coA reductase (NADPH) (SSCOARy), EC 1.2.1.76
   H+ + NADPH + Succinyl-CoA <-> CoA + NADP+ + Succinic semialdehyde  (cytosol)

SUCC transport
1. Succinate transport via ABC system (SUCCabc)
   ATP [cytosol] + H2O [cytosol] + Succinate [extracellular space] -> ADP [cytosol] + H+ [cytosol] + Phosphate [cytosol] + Succinate [cytosol]
   Genes: WP_080513258.1

FUM transport
1. Succinate:fumarate antiporter (SUCFUMt)
   Succinate [cytosol] + Fumarate [extracellular space] <-> Fumarate [cytosol] + Succinate [extracellular space]
   Genes: WP_015940055.1 or WP_041603164.1

Phosphate and sulfur
1. Sulfite reductase  NADPH2 (SULR_1), EC 1.8.1.2
   4 H+ + 3 NADPH + Sulfite -> 3 H2O + Hydrogen sulfide + 3 NADP+  (cytosol)
   Genes: WP_005711085.1

Cofactor and Prosthetic Group Metabolism
1. Hydrogen peroxide reductase (thioredoxin) (THIORDXi), EC 1.11.1.16
   Hydrogen peroxide + Reduced thioredoxin -> 2 H2O + Oxidized thioredoxin  (cytosol)
   Genes: (bcp [WP_010786792_1] and WP_015939553.1) or (bcp [WP_010786792_1] and trxA [WP_015940165_1])

Glycine, serine, alanine, and threonine metabolism
1. L-allo-Threonine Aldolase (THRA2i), EC 4.1.2.5
   L-Allo-threonine -> Acetaldehyde + Glycine  (cytosol)
   Genes: WP_012621704.1
2. Threonine aldolase (THRAi), EC 4.1.2.5
   L-Threonine -> Acetaldehyde + Glycine  (cytosol)
   Genes: WP_012621704.1

Tryptophan metabolism
1. Tryptophan transaminase (TRPTA), EC 2.6.1.27
   2-Oxoglutarate + L-Tryptophan <-> L-Glutamate + Indolepyruvate  (cytosol)
   Genes: J1G47_RS02295 [WP_026916539_1]